A KEGG organism pathway
Organism: Artemia franciscana (Eukaryotes > Animals > other Arthropods > Crustaceans)
Derived from the reference map by orthology, which does not show that the pathway is active here.
Only part of this genome's gene assignments is listed here.

Reaction sequence 1
(1) L-Ornithine <=> L-Glutamate 5-semialdehyde. L-Ornithine + 2-Oxoglutarate <=> L-Glutamate 5-semialdehyde + L-Glutamate (R00667, EC 2.6.1.13). Catalysed by ornithine--oxo-acid transaminase: Oat (136025006).
(2) L-Glutamate 5-semialdehyde <=> (S)-1-Pyrroline-5-carboxylate. L-Glutamate 5-semialdehyde <=> (S)-1-Pyrroline-5-carboxylate + H2O (R03314). Non-enzymatic.
(3) (S)-1-Pyrroline-5-carboxylate <=> L-Proline. L-Proline + NAD+ <=> (S)-1-Pyrroline-5-carboxylate + NADH + H+ (R01248, EC 1.5.1.2). Catalysed by pyrroline-5-carboxylate reductase: 136038627. Alternatively: L-Proline + NADP+ <=> (S)-1-Pyrroline-5-carboxylate + NADPH + H+ (R01251, EC 1.5.1.2). Catalysed by pyrroline-5-carboxylate reductase: 136038627.
(4) L-Proline => (S)-1-Pyrroline-5-carboxylate. L-Proline + Quinone <=> (S)-1-Pyrroline-5-carboxylate + Hydroquinone (R01253, EC 1.5.5.2). Catalysed by proline dehydrogenase: 136025621, 136027616.

Reaction sequence 2
(1) L-Glutamate => L-Glutamyl 5-phosphate. ATP + L-Glutamate <=> ADP + L-Glutamyl 5-phosphate (R00239, EC 2.7.2.11). Catalysed by delta-1-pyrroline-5-carboxylate synthetase: P5CS (136025137), 136025517.
(2) L-Glutamyl 5-phosphate => L-Glutamate 5-semialdehyde. L-Glutamate 5-semialdehyde + Orthophosphate + NADP+ <=> L-Glutamyl 5-phosphate + NADPH + H+ (R03313, EC 1.2.1.41). Catalysed by delta-1-pyrroline-5-carboxylate synthetase: P5CS, 136025517.
(3) L-Glutamate 5-semialdehyde <=> (S)-1-Pyrroline-5-carboxylate. L-Glutamate 5-semialdehyde <=> (S)-1-Pyrroline-5-carboxylate + H2O (R03314). Non-enzymatic.
(4) (S)-1-Pyrroline-5-carboxylate <=> L-Proline. Reaction R01251 (136038627), as in step 3 of reaction sequence 1.

Reaction sequence 3
(1) L-Arginine => L-Ornithine. L-Arginine + H2O <=> L-Ornithine + Urea (R00551, EC 3.5.3.1). Catalysed by arginase: 136030027, 136031000.
(2) L-Ornithine => Putrescine. L-Ornithine <=> Putrescine + CO2 (R00670, EC 4.1.1.17). Catalysed by ornithine decarboxylase: 136032908.

Reaction sequence 4 (genes listed for only part of it)
(1) Putrescine => N-Acetylputrescine. Reaction R01156.
(2) N-Acetylputrescine => N4-Acetylaminobutanal. N-Acetylputrescine + H2O + Oxygen <=> N4-Acetylaminobutanal + Ammonia + Hydrogen peroxide (R04025, EC 1.4.3.4). Catalysed by monoamine oxidase: 136040190, 136040191.
(3) N4-Acetylaminobutanal => 4-Acetamidobutanoate. N4-Acetylaminobutanal + NAD+ + H2O <=> 4-Acetamidobutanoate + NADH + H+ (R05050, EC 1.2.1.3). Catalysed by aldehyde dehydrogenase (NAD+): Aldh (136031100), Aldh-III (136032998), 136036318, 136041284, 136041305; aldehyde dehydrogenase family 7 member A1: Aldh7A1 (136033659).
(4) 4-Acetamidobutanoate => 4-Aminobutanoate. Reaction R01987.

Reaction sequence 5 (genes listed for only part of it)
(1) L-Arginine => Agmatine. Reaction R00566.
(2) Agmatine => Putrescine. Reaction R01157.
(3) New starting compound: S-Adenosyl-L-methionine => S-Adenosylmethioninamine. S-Adenosyl-L-methionine + H+ <=> S-Adenosylmethioninamine + CO2 (R00178, EC 4.1.1.50). Catalysed by S-adenosylmethionine decarboxylase: SamDC (136026576).
(4) S-Adenosylmethioninamine + Putrescine => Spermidine. S-Adenosylmethioninamine + Putrescine <=> 5'-Methylthioadenosine + Spermidine (R01920, EC 2.5.1.16). Catalysed by spermidine synthase: SpdS (136026230).

Further reactions
- L-Glutamate 5-semialdehyde => L-Glutamate. L-Glutamate 5-semialdehyde + NADP+ + H2O <=> L-Glutamate + NADPH + H+ (R13148, EC 1.2.1.88). Catalysed by 1-pyrroline-5-carboxylate dehydrogenase: P5CDh1 (136030295).
- L-Arginine => L-Arginine phosphate. ATP + L-Arginine <=> ADP + L-Arginine phosphate (R00554, EC 2.7.3.3). Catalysed by arginine kinase: 136038680.
- L-Arginine => N(omega)-Hydroxyarginine. L-Arginine + Oxygen + NADPH + H+ <=> N(omega)-Hydroxyarginine + NADP+ + H2O (R00558, EC 1.14.13.39). Catalysed by nitric-oxide synthase, brain: 136031426, Nos (136032155), 136033696.
- N(omega)-Hydroxyarginine => Nitric oxide. NADPH + 2 N(omega)-Hydroxyarginine + 2 Oxygen + H+ <=> NADP+ + 2 Nitric oxide + 2 L-Citrulline + 2 H2O (R00111, EC 1.14.13.39). Catalysed by nitric-oxide synthase, brain: 136031426, Nos, 136033696.
- 4-Aminobutanoate => Homocarnosine. Homocarnosine + H2O <=> 4-Aminobutanoate + L-Histidine (R01992, EC 3.4.13.18). Catalysed by cytosolic nonspecific dipeptidase: Cndp2 (136025083).
- 4-Aminobutyraldehyde => 4-Aminobutanoate. 4-Aminobutyraldehyde + NADP+ + H2O <=> 4-Aminobutanoate + NADPH + H+ (R01986, EC 1.2.1.3). Catalysed by aldehyde dehydrogenase (NAD+): Aldh, Aldh-III, 136036318, 136041284, 136041305; aldehyde dehydrogenase family 7 member A1: Aldh7A1.
- 4-Aminobutyraldehyde => 4-Aminobutanoate. 4-Aminobutyraldehyde + NAD+ + H2O <=> 4-Aminobutanoate + NADH + H+ (R02549, EC 1.2.1.3). Catalysed by aldehyde dehydrogenase (NAD+): Aldh, Aldh-III, 136036318, 136041284, 136041305; aldehyde dehydrogenase family 7 member A1: Aldh7A1.
- Putrescine => N-Acetylputrescine. Acetyl-CoA + Putrescine <=> CoA + N-Acetylputrescine (R01154, EC 2.3.1.57). Catalysed by diamine N-acetyltransferase: 136037207.
- S-Adenosylmethioninamine + Spermidine => Spermine. S-Adenosylmethioninamine + Spermidine <=> 5'-Methylthioadenosine + Spermine (R02869, EC 2.5.1.22). Catalysed by spermine synthase: Sms (136043802).
- Spermine => Spermidine. Spermine + Oxygen + H2O <=> Spermidine + 3-Aminopropanal + Hydrogen peroxide (R09076, EC 1.5.3.16). Catalysed by spermine oxidase: 136033871.
- L-Glutamate 5-semialdehyde => L-Glutamate. L-Glutamate 5-semialdehyde + NAD+ + H2O <=> L-Glutamate + NADH + H+ (R00245, EC 1.2.1.88). Catalysed by 1-pyrroline-5-carboxylate dehydrogenase: P5CDh1.
- (S)-1-Pyrroline-5-carboxylate => L-Glutamate. (S)-1-Pyrroline-5-carboxylate + NAD+ + 2 H2O <=> L-Glutamate + NADH + H+ (R00707, EC 1.2.1.88). Catalysed by 1-pyrroline-5-carboxylate dehydrogenase: P5CDh1.
- L-Proline => Hydroxyproline. L-Proline + 2-Oxoglutarate + Oxygen <=> Hydroxyproline + Succinate + CO2 (R01252, EC 1.14.11.2). Catalysed by prolyl 4-hydroxylase: 136026469, 136035417, 136035716, 136042083.
- L-1-Pyrroline-3-hydroxy-5-carboxylate => Hydroxyproline. Hydroxyproline + NAD+ <=> L-1-Pyrroline-3-hydroxy-5-carboxylate + NADH + H+ (R03291, EC 1.5.1.2). Catalysed by pyrroline-5-carboxylate reductase: 136038627.
- L-1-Pyrroline-3-hydroxy-5-carboxylate => Hydroxyproline. Hydroxyproline + NADP+ <=> L-1-Pyrroline-3-hydroxy-5-carboxylate + NADPH + H+ (R03293, EC 1.5.1.2). Catalysed by pyrroline-5-carboxylate reductase: 136038627.
- L-4-Hydroxyglutamate semialdehyde => L-erythro-4-Hydroxyglutamate. L-erythro-4-Hydroxyglutamate + NADH + H+ <=> L-4-Hydroxyglutamate semialdehyde + NAD+ + H2O (R05051, EC 1.2.1.88). Catalysed by 1-pyrroline-5-carboxylate dehydrogenase: P5CDh1.
- L-erythro-4-Hydroxyglutamate => (4R)-4-Hydroxy-2-oxoglutarate. L-erythro-4-Hydroxyglutamate + 2-Oxoglutarate <=> (4R)-4-Hydroxy-2-oxoglutarate + L-Glutamate (R05052, EC 2.6.1.1). Catalysed by aspartate aminotransferase, cytoplasmic: Got1 (136025062); aspartate aminotransferase, mitochondrial: Got2 (136032794).
- L-1-Pyrroline-3-hydroxy-5-carboxylate => L-erythro-4-Hydroxyglutamate. L-1-Pyrroline-3-hydroxy-5-carboxylate + NAD+ + 2 H2O <=> L-erythro-4-Hydroxyglutamate + NADH + H+ (R04444, EC 1.2.1.88). Catalysed by 1-pyrroline-5-carboxylate dehydrogenase: P5CDh1.
- L-1-Pyrroline-3-hydroxy-5-carboxylate => L-erythro-4-Hydroxyglutamate. L-1-Pyrroline-3-hydroxy-5-carboxylate + NADP+ + 2 H2O <=> L-erythro-4-Hydroxyglutamate + NADPH + H+ (R04445, EC 1.2.1.88). Catalysed by 1-pyrroline-5-carboxylate dehydrogenase: P5CDh1.
- D-Proline => 1-Pyrroline-2-carboxylate. D-Proline + Oxygen <=> 1-Pyrroline-2-carboxylate + Hydrogen peroxide (R02894, EC 1.4.3.3). Catalysed by D-amino-acid oxidase: Daao2 (136032985).

The pathway described above: Arginine and proline metabolism - Artemia franciscana
KEGG pathway afra00330
Class: Metabolism > Amino acid metabolism

Modules complete in this genome
- Polyamine biosynthesis, arginine => ornithine => putrescine (M00134)
- GABA biosynthesis, eukaryotes, putrescine => GABA (M00135)
- Proline biosynthesis, glutamate => proline (M00015)
- Proline degradation, proline => glutamate (M00970)
- Proline metabolism (M00972)
